# Protein homeostasis > ubiquitin-proteasome system > N-degron pathways > Arg/N-degron pathway

Organism: Brassica oleracea
Source: MapMan bin assignment (PLAZA 5.0)

Protein homeostasis > ubiquitin-proteasome system > N-degron pathways > Arg/N-degron pathway > N-terminal modification (16):
BolC1t00382H, BolC3t13291H, BolC3t15165H, BolC3t15206H, BolC4t22031H, BolC4t22170H, BolC4t24950H, BolC4t26222H, BolC5t30377H, BolC5t33711H, BolC5t34349H, BolC7t43594H, BolC8t50998H, BolC8t52600H, BolC9t59042H, BolC9t59876H

Protein homeostasis > ubiquitin-proteasome system > N-degron pathways > Arg/N-degron pathway > Arg/N-recognin activities (5):
- BolC7t41593H
- BolC3t12653H
- BolC7t41590H
- BolC3t17715H
- BolC2t06043H

Identifier: 19.2.1.2
Parent bin: Protein homeostasis > ubiquitin-proteasome system > N-degron pathways
Child terms with annotated genes: Protein homeostasis > ubiquitin-proteasome system > N-degron pathways > Arg/N-degron pathway > N-terminal modification (16); Protein homeostasis > ubiquitin-proteasome system > N-degron pathways > Arg/N-degron pathway > Arg/N-recognin activities (5)
